One subsystem of EMBL GEMs Porphyrobacter donghaensis DSM 16220, a genome-scale metabolic model of Porphyrobacter donghaensis DSM 16220: 24 reactions and 3 genes.
The model file names no subsystems; reactions are grouped by the subsystem or pathway that their identifiers have in BiGG, VMH, KEGG or MetaCyc, so a group may be only a fragment of its pathway.

1. 3 Hydroxyacyl ACPCoA Transacylase
   (R)-3-Hydroxydecanoyl-[acyl-carrier protein] + CoA <-> Acyl carrier protein + (R)-Hydroxydecanoyl-CoA  (cytosol)

2. 3 Hydroxyacyl ACPCoA Transacylase
   (R)-3-Hydroxydodecanoyl-[acyl-carrier protein] + CoA <-> Acyl carrier protein + (R)-3-Hydroxydodecanoyl-CoA  (cytosol)

3. 3 Hydroxyacyl ACPCoA Transacylase
   (R)-3-Hydroxytetradecanoyl-[acyl-carrier protein] + CoA <-> Acyl carrier protein + (R)-3-hydroxytetradecanoyl-coa  (cytosol)

4. 3 Hydroxyacyl ACPCoA Transacylase
   (R)-3-Hydroxyhexanoyl-[acyl-carrier protein] + CoA <-> Acyl carrier protein + (R)-Hydroxyhexanoyl-CoA  (cytosol)

5. 3 Hydroxyacyl ACPCoA Transacylase
   (R)-3-Hydroxyoctanoyl-[acyl-carrier protein] + CoA <-> Acyl carrier protein + (R)-Hydroxyoctanoyl-CoA  (cytosol)

6. PHAPC80
   (R)-Hydroxyoctanoyl-CoA + Medium-chain length Polyhydroxyalkanoate growing. -> CoA + C8:0-Medium-chain length Polyhydroxyalkanoate.  (cytosol)
   Genes: WP_086607747.1

7. DPHAPC80
   CoA + C8:0-Medium-chain length Polyhydroxyalkanoate. -> (R)-Hydroxyoctanoyl-CoA + Medium-chain length Polyhydroxyalkanoate growing.  (cytosol)
   Genes: WP_086607844.1

8. 3R  3 Hydroxyacyl CoANADP oxidoreductase, EC 1.1.1.36
   3-Oxooctanoyl-CoA + H+ + NADPH <-> NADP+ + (R)-Hydroxyoctanoyl-CoA  (cytosol)
   Genes: WP_086607022.1

9. PHAPC100
   (R)-Hydroxydecanoyl-CoA + Medium-chain length Polyhydroxyalkanoate growing. -> CoA + C10:0-Medium-chain length Polyhydroxyalkanoate.  (cytosol)
   Genes: WP_086607747.1

10. DPHAPC100
   CoA + C10:0-Medium-chain length Polyhydroxyalkanoate. -> (R)-Hydroxydecanoyl-CoA + Medium-chain length Polyhydroxyalkanoate growing.  (cytosol)
   Genes: WP_086607844.1

11. 3R  3 Hydroxyacyl CoANADP oxidoreductase, EC 1.1.1.36
   3-Oxodecanoyl-CoA + H+ + NADPH <-> NADP+ + (R)-Hydroxydecanoyl-CoA  (cytosol)
   Genes: WP_086607022.1

12. PHAPC120
   (R)-3-Hydroxydodecanoyl-CoA + Medium-chain length Polyhydroxyalkanoate growing. -> CoA + C12:0-Medium-chain length Polyhydroxyalkanoate.  (cytosol)
   Genes: WP_086607747.1

13. DPHAPC120
   CoA + C12:0-Medium-chain length Polyhydroxyalkanoate. -> (R)-3-Hydroxydodecanoyl-CoA + Medium-chain length Polyhydroxyalkanoate growing.  (cytosol)
   Genes: WP_086607844.1

14. R  Hydroxyacyl CoANADP oxidoreductase
   3-Oxododecanoyl-CoA + H+ + NADPH <-> NADP+ + (R)-3-Hydroxydodecanoyl-CoA  (cytosol)
   Genes: WP_086607022.1

15. PHAPC121
   (R)-Hydroxydodecanoyl-5-en-CoA + Medium-chain length Polyhydroxyalkanoate growing. -> CoA + C12:1-Medium-chain length Polyhydroxyalkanoate.  (cytosol)
   Genes: WP_086607747.1

16. DPHAPC121
   CoA + C12:1-Medium-chain length Polyhydroxyalkanoate. -> (R)-Hydroxydodecanoyl-5-en-CoA + Medium-chain length Polyhydroxyalkanoate growing.  (cytosol)
   Genes: WP_086607844.1

17. PHAPC140
   (R)-3-hydroxytetradecanoyl-coa + Medium-chain length Polyhydroxyalkanoate growing. -> CoA + C14:0-Medium-chain length Polyhydroxyalkanoate.  (cytosol)
   Genes: WP_086607747.1

18. DPHAPC140
   CoA + C14:0-Medium-chain length Polyhydroxyalkanoate. -> (R)-3-hydroxytetradecanoyl-coa + Medium-chain length Polyhydroxyalkanoate growing.  (cytosol)
   Genes: WP_086607844.1

19. 3R  3 Hydroxyacyl CoANADP oxidoreductase, EC 1.1.1.36
   3-Oxotetradecanoyl-CoA + H+ + NADPH <-> NADP+ + (R)-3-hydroxytetradecanoyl-coa  (cytosol)
   Genes: WP_086607022.1

20. PHAPC141
   (R)-3-hydroxy-cis-myristol-7-eoyl-CoA + Medium-chain length Polyhydroxyalkanoate growing. -> CoA + C14:1-Medium-chain length Polyhydroxyalkanoate.  (cytosol)
   Genes: WP_086607747.1

21. DPHAPC141
   CoA + C14:1-Medium-chain length Polyhydroxyalkanoate. -> (R)-3-hydroxy-cis-myristol-7-eoyl-CoA + Medium-chain length Polyhydroxyalkanoate growing.  (cytosol)
   Genes: WP_086607844.1

22. PHAPC60
   (R)-Hydroxyhexanoyl-CoA + Medium-chain length Polyhydroxyalkanoate growing. -> CoA + C6:0-Medium-chain length Polyhydroxyalkanoate  (cytosol)
   Genes: WP_086607747.1

23. DPHAPC60
   CoA + C6:0-Medium-chain length Polyhydroxyalkanoate -> (R)-Hydroxyhexanoyl-CoA + Medium-chain length Polyhydroxyalkanoate growing.  (cytosol)
   Genes: WP_086607844.1

24. 3R  3 Hydroxyacyl CoANADP oxidoreductase, EC 1.1.1.36
   3-Oxohexanoyl-CoA + H+ + NADPH <-> NADP+ + (R)-Hydroxyhexanoyl-CoA  (cytosol)
   Genes: WP_086607022.1

Genes: WP_086607844.1, WP_086607747.1, WP_086607022.1

Subsystem: PHAs Metabolism